Pathway: Aminoacyl-tRNA biosynthesis - Treponema medium
KEGG pathway tmed00970
Organism: Treponema medium (Prokaryotes > Bacteria > Spirochaetota > Treponema)
The steps and any description are KEGG's general ones. This genome's genes are matched to them by orthology.
Class: Genetic Information Processing > Translation

## Reactions
L-Tyrosine => L-Tyrosyl-tRNA(Tyr). ATP + L-Tyrosine + tRNA(Tyr) <=> AMP + Diphosphate + L-Tyrosyl-tRNA(Tyr) (R02918, EC 6.1.1.1). Catalysed by tyrosyl-tRNA synthetase: DWB79_01980.
L-Alanine => L-Alanyl-tRNA. ATP + L-Alanine + tRNA(Ala) <=> AMP + Diphosphate + L-Alanyl-tRNA (R03038, EC 6.1.1.7). Catalysed by alanyl-tRNA synthetase: DWB79_03315, DWB79_11275.
L-Arginine => L-Arginyl-tRNA(Arg). ATP + L-Arginine + tRNA(Arg) <=> AMP + Diphosphate + L-Arginyl-tRNA(Arg) (R03646, EC 6.1.1.19). Catalysed by arginyl-tRNA synthetase: DWB79_05825.
L-Asparagine => L-Asparaginyl-tRNA(Asn). ATP + L-Asparagine + tRNA(Asn) <=> AMP + Diphosphate + L-Asparaginyl-tRNA(Asn) (R03648, EC 6.1.1.22). Catalysed by asparaginyl-tRNA synthetase: DWB79_05890.
L-Asparaginyl-tRNA(Asn) => L-Aspartyl-tRNA(Asn). L-Asparaginyl-tRNA(Asn) + L-Glutamate + Orthophosphate + ADP <=> L-Aspartyl-tRNA(Asn) + L-Glutamine + ATP + H2O (R04212, EC 6.3.5.6). Catalysed by aspartyl-tRNA(Asn)/glutamyl-tRNA(Gln) amidotransferase subunit A: gatA (DWB79_09420); aspartyl-tRNA(Asn)/glutamyl-tRNA(Gln) amidotransferase subunit B: DWB79_02905, gatB (DWB79_09425); aspartyl-tRNA(Asn)/glutamyl-tRNA(Gln) amidotransferase subunit C: DWB79_09415.
L-Cysteine => L-Cysteinyl-tRNA(Cys). ATP + L-Cysteine + tRNA(Cys) <=> AMP + Diphosphate + L-Cysteinyl-tRNA(Cys) (R03650, EC 6.1.1.16). Catalysed by cysteinyl-tRNA synthetase: DWB79_07530.
Glutaminyl-tRNA => L-Glutamyl-tRNA(Gln). Glutaminyl-tRNA + L-Glutamate + Orthophosphate + ADP <=> L-Glutamyl-tRNA(Gln) + L-Glutamine + ATP + H2O (R03905, EC 6.3.5.7). Catalysed by aspartyl-tRNA(Asn)/glutamyl-tRNA(Gln) amidotransferase subunit A: gatA; aspartyl-tRNA(Asn)/glutamyl-tRNA(Gln) amidotransferase subunit B: DWB79_02905, gatB; aspartyl-tRNA(Asn)/glutamyl-tRNA(Gln) amidotransferase subunit C: DWB79_09415.
Glycine => Glycyl-tRNA(Gly). ATP + Glycine + tRNA(Gly) <=> AMP + Diphosphate + Glycyl-tRNA(Gly) (R03654, EC 6.1.1.14). Catalysed by glycyl-tRNA synthetase: DWB79_04245.
L-Histidine => L-Histidyl-tRNA(His). ATP + L-Histidine + tRNA(His) <=> AMP + Diphosphate + L-Histidyl-tRNA(His) (R03655, EC 6.1.1.21). Catalysed by histidyl-tRNA synthetase: DWB79_00690.
L-Isoleucine => L-Isoleucyl-tRNA(Ile). ATP + L-Isoleucine + tRNA(Ile) <=> AMP + Diphosphate + L-Isoleucyl-tRNA(Ile) (R03656, EC 6.1.1.5). Catalysed by isoleucyl-tRNA synthetase: DWB79_11715.
L-Leucine => L-Leucyl-tRNA. ATP + L-Leucine + tRNA(Leu) <=> AMP + Diphosphate + L-Leucyl-tRNA (R03657, EC 6.1.1.4). Catalysed by leucyl-tRNA synthetase: DWB79_08245.
L-Lysine => L-Lysyl-tRNA. ATP + L-Lysine + tRNA(Lys) <=> AMP + Diphosphate + L-Lysyl-tRNA (R03658, EC 6.1.1.6). Catalysed by lysyl-tRNA synthetase, class I: DWB79_01760.
L-Methionine => L-Methionyl-tRNA. ATP + L-Methionine + tRNA(Met) <=> AMP + Diphosphate + L-Methionyl-tRNA (R03659, EC 6.1.1.10). Catalysed by methionyl-tRNA synthetase: DWB79_08220.
L-Methionyl-tRNA + 10-Formyltetrahydrofolate <=> Tetrahydrofolate + N-Formylmethionyl-tRNA (R03940, EC 2.1.2.9). Catalysed by methionyl-tRNA formyltransferase: DWB79_11230.
L-Phenylalanine => L-Phenylalanyl-tRNA(Phe). ATP + L-Phenylalanine + tRNA(Phe) <=> AMP + Diphosphate + L-Phenylalanyl-tRNA(Phe) (R03660, EC 6.1.1.20). Catalysed by phenylalanyl-tRNA synthetase alpha chain: DWB79_01985; phenylalanyl-tRNA synthetase beta chain: DWB79_03235.
L-Proline => L-Prolyl-tRNA(Pro). ATP + L-Proline + tRNA(Pro) <=> AMP + Diphosphate + L-Prolyl-tRNA(Pro) (R03661, EC 6.1.1.15). Catalysed by prolyl-tRNA synthetase: DWB79_09565.
L-Serine => L-Seryl-tRNA(Ser). ATP + L-Serine + tRNA(Ser) <=> AMP + Diphosphate + L-Seryl-tRNA(Ser) (R03662, EC 6.1.1.11). Catalysed by seryl-tRNA synthetase: DWB79_00665.
L-Threonine => L-Threonyl-tRNA(Thr). ATP + L-Threonine + tRNA(Thr) <=> AMP + Diphosphate + L-Threonyl-tRNA(Thr) (R03663, EC 6.1.1.3). Catalysed by threonyl-tRNA synthetase: thrS (DWB79_07450).
L-Tryptophan => L-Tryptophanyl-tRNA(Trp). ATP + L-Tryptophan + tRNA(Trp) <=> AMP + Diphosphate + L-Tryptophanyl-tRNA(Trp) (R03664, EC 6.1.1.2). Catalysed by tryptophanyl-tRNA synthetase: trpS (DWB79_01550).
L-Valine => L-Valyl-tRNA(Val). ATP + L-Valine + tRNA(Val) <=> AMP + Diphosphate + L-Valyl-tRNA(Val) (R03665, EC 6.1.1.9). Catalysed by valyl-tRNA synthetase: DWB79_08040.
L-Aspartate => L-Aspartyl-tRNA(Asp). tRNA(Asp) + L-Aspartate + ATP <=> L-Aspartyl-tRNA(Asp) + Diphosphate + AMP (R05577, EC 6.1.1.12). Catalysed by aspartyl-tRNA synthetase: aspS (DWB79_06140).
L-Glutamate => L-Glutamyl-tRNA(Glu). tRNA(Glu) + L-Glutamate + ATP <=> L-Glutamyl-tRNA(Glu) + Diphosphate + AMP (R05578, EC 6.1.1.17). Catalysed by glutamyl-tRNA synthetase: DWB79_04240.
L-Serine => L-Seryl-tRNA(Sec). ATP + L-Serine + tRNA(Sec) <=> AMP + Diphosphate + L-Seryl-tRNA(Sec) (R08218, EC 6.1.1.11). Catalysed by seryl-tRNA synthetase: DWB79_00665.
L-Seryl-tRNA(Sec) => L-Selenocysteinyl-tRNA(Sec). L-Seryl-tRNA(Sec) + Selenophosphoric acid <=> L-Selenocysteinyl-tRNA(Sec) + Orthophosphate (R08219, EC 2.9.1.1). Catalysed by L-seryl-tRNA(Ser) seleniumtransferase: selA (DWB79_00400).

## Other genes on the map
DWB79_04535: tRNA-Ala [K14218]
DWB79_06205: tRNA-Ala [K14218]
DWB79_02495: tRNA-Arg [K14219]
DWB79_02500: tRNA-Arg [K14219]
DWB79_02505: tRNA-Arg [K14219]
DWB79_02510: tRNA-Arg [K14219]
DWB79_05600: tRNA-Arg [K14219]
DWB79_05635: tRNA-Arg [K14219]
DWB79_08400: tRNA-Arg [K14219]
DWB79_11215: tRNA-Arg [K14219]
DWB79_01080: tRNA-Asn [K14220]
DWB79_04950: tRNA-Asp [K14221]
DWB79_04995: tRNA-Cys [K14222]
DWB79_01495: tRNA-Gln [K14223]
DWB79_07175: tRNA-Gln [K14223]
DWB79_01500: tRNA-Glu [K14224]
DWB79_04565: tRNA-Glu [K14224]
DWB79_00205: tRNA-Gly [K14225]
DWB79_04000: tRNA-Gly [K14225]
DWB79_05690: tRNA-Gly [K14225]
DWB79_11220: tRNA-His [K14226]
DWB79_04545: tRNA-Ile [K14227]
DWB79_07480: tRNA-Ile [K14227]
DWB79_00380: tRNA-Leu [K14228]
DWB79_02595: tRNA-Leu [K14228]
DWB79_03325: tRNA-Leu [K14228]
DWB79_05685: tRNA-Leu [K14228]
DWB79_06455: tRNA-Leu [K14228]
DWB79_04815: tRNA-Lys [K14229]
DWB79_05680: tRNA-Lys [K14229]
DWB79_01865: tRNA-Met [K14230]
DWB79_08315: tRNA-Met [K14230]
DWB79_08355: tRNA-Met [K14230]
DWB79_00835: tRNA-Phe [K14231]
DWB79_04945: tRNA-Pro [K14232]
DWB79_10395: tRNA-Pro [K14232]
DWB79_11485: tRNA-Pro [K14232]
DWB79_02490: tRNA-Ser [K14233]
DWB79_02515: tRNA-Ser [K14233]
DWB79_02520: tRNA-Ser [K14233]
DWB79_00845: tRNA-Thr [K14234]
DWB79_06370: tRNA-Thr [K14234]
DWB79_06570: tRNA-Thr [K14234]
DWB79_06580: tRNA-Trp [K14235]
DWB79_00840: tRNA-Tyr [K14236]
DWB79_02300: tRNA-Val [K14237]
DWB79_05990: tRNA-Val [K14237]
DWB79_09450: tRNA-Val [K14237]
